D-glycero-D-manno-heptose 7-phosphate biosynthesis in Aliidongia dinghuensis

Class: Carbohydrate biosynthesis. Proteins placed by automatic annotation (unreviewed entries).

Sub-pathway: D-glycero-alpha-D-manno-heptose 7-phosphate and D-glycero-beta-D-manno-heptose 7-phosphate from sedoheptulose 7-phosphate
Step 1 of 1: D-sedoheptulose-7-phosphate isomerase (EC 5.3.1.28). Genes: gmhA (GCM10011611_36560, A0A8J3E4H6)
  2 D-sedoheptulose 7-phosphate = D-glycero-alpha-D-manno-heptose 7-phosphate + D-glycero-beta-D-manno-heptose 7-phosphate [RHEA:27489]
